MapMan bin: Phytohormone action > salicylic acid > biosynthesis
Species: Musa acuminata
Database: MapMan bin assignment (PLAZA 5.0)
Identifier: 11.8.1
Parent bin: Phytohormone action > salicylic acid
Child terms with annotated genes: Phytohormone action > salicylic acid > biosynthesis > isochorismate synthase (1)

Phytohormone action > salicylic acid > biosynthesis > isochorismate synthase (1):
Ma03_g33700
